Siroheme biosynthesis in Lentzea guizhouensis

Class: Porphyrin-containing compound metabolism. Proteins placed by automatic annotation (unreviewed entries).

Sub-pathway: sirohydrochlorin from precorrin-2
Step 1 of 1: precorrin-2 dehydrogenase (EC 1.3.1.76). Genes: BBK82_22430 (A0A1B2HL03)
  precorrin-2 + NAD(+) = sirohydrochlorin + NADH + 2 H(+) [RHEA:15613]
